# Sulfoquinovose metabolism - Primulina huaijiensis
KEGG pathway phua00566
Organism: Primulina huaijiensis (Eukaryotes > Plants > Eudicots > African violet family)
Derived from the reference map by orthology, which does not show that the pathway is active here.
Only part of this genome's gene assignments is listed here.

## Reactions
* UDP-glucose => UDP-6-sulfoquinovose. UDP-glucose + Sulfite <=> UDP-6-sulfoquinovose + H2O (R05775, EC 3.13.1.1). Catalysed by UDP-sulfoquinovose synthase: 140984800.
* (2R)-3-Sulfolactate <=> 3-Sulfopyruvate. (2R)-3-Sulfolactate + NAD+ <=> 3-Sulfopyruvate + NADH + H+ (R07136, EC 1.1.1.37). Catalysed by malate dehydrogenase: 140963345, 140966215, 140972015, 140978536; malate dehydrogenase: 140959464, 140959778, 140969708, 140972901, 140975559, 140985497, 140987538.
